IMP biosynthesis via de novo pathway in Bifidobacterium avesanii

Class: Purine metabolism. Proteins placed by automatic annotation (unreviewed entries).

Sub-pathway: IMP from 5-formamido-1-(5-phospho-D-ribosyl)imidazole-4-carboxamide
Step 1 of 1: IMP cyclohydrolase (EC 3.5.4.10); phosphoribosylaminoimidazolecarboxamide formyltransferase (EC 2.1.2.3). Genes: purH (GFD22_00305, A0A7K3TFM7)
  IMP + H2O = 5-formamido-1-(5-phospho-D-ribosyl)imidazole-4-carboxamide [RHEA:18445]
  (6R)-10-formyltetrahydrofolate + 5-amino-1-(5-phospho-beta-D-ribosyl)imidazole-4-carboxamide = 5-formamido-1-(5-phospho-D-ribosyl)imidazole-4-carboxamide + (6S)-5,6,7,8-tetrahydrofolate [RHEA:22192]

Sub-pathway: N(1)-(5-phospho-D-ribosyl)glycinamide from 5-phospho-alpha-D-ribose 1-diphosphate
Step 1 of 2: amidophosphoribosyltransferase (EC 2.4.2.14). Genes: purF (GFD22_02640, A0A7K3TGZ9)
  5-phospho-beta-D-ribosylamine + L-glutamate + diphosphate = 5-phospho-alpha-D-ribose 1-diphosphate + L-glutamine + H2O [RHEA:14905]
Step 2 of 2: phosphoribosylamine--glycine ligase (EC 6.3.4.13). Genes: purD (GFD22_02650, A0A7K3TFS0)
  5-phospho-beta-D-ribosylamine + glycine + ATP = N(1)-(5-phospho-beta-D-ribosyl)glycinamide + ADP + phosphate + H(+) [RHEA:17453]

Sub-pathway: N(2)-formyl-N(1)-(5-phospho-D-ribosyl)glycinamide from N(1)-(5-phospho-D-ribosyl)glycinamide (formate route)
Step 1 of 1: phosphoribosylglycinamide formyltransferase 2 (EC 6.3.1.21). Genes: purT (GFD22_02595, A0A7K3TGT2)
  N(1)-(5-phospho-beta-D-ribosyl)glycinamide + formate + ATP = N(2)-formyl-N(1)-(5-phospho-beta-D-ribosyl)glycinamide + ADP + phosphate + H(+) [RHEA:24829]

Sub-pathway: 5-amino-1-(5-phospho-D-ribosyl)imidazole from N(2)-formyl-N(1)-(5-phospho-D-ribosyl)glycinamide
Step 2 of 2: phosphoribosylformylglycinamidine cyclo-ligase (EC 6.3.3.1). Genes: purM (GFD22_02645, A0A7K3TFN0)
  2-formamido-N(1)-(5-O-phospho-beta-D-ribosyl)acetamidine + ATP = 5-amino-1-(5-phospho-beta-D-ribosyl)imidazole + ADP + phosphate + H(+) [RHEA:23032]

Sub-pathway: 5-amino-1-(5-phospho-D-ribosyl)imidazole-4-carboxylate from 5-amino-1-(5-phospho-D-ribosyl)imidazole (N5-CAIR route)
Step 1 of 2: 5-(carboxyamino)imidazole ribonucleotide synthase (EC 6.3.4.18). Genes: purK (GFD22_02690, A0A7K3TGS2)
  5-amino-1-(5-phospho-beta-D-ribosyl)imidazole + hydrogencarbonate + ATP = 5-carboxyamino-1-(5-phospho-D-ribosyl)imidazole + ADP + phosphate + 2 H(+) [RHEA:19317]
Step 2 of 2: 5-(carboxyamino)imidazole ribonucleotide mutase (EC 5.4.99.18). Genes: purE (GFD22_02695, A0A7K3TH10)
  5-carboxyamino-1-(5-phospho-D-ribosyl)imidazole + H(+) = 5-amino-1-(5-phospho-D-ribosyl)imidazole-4-carboxylate [RHEA:13193]

Sub-pathway: 5-amino-1-(5-phospho-D-ribosyl)imidazole-4-carboxamide from 5-amino-1-(5-phospho-D-ribosyl)imidazole-4-carboxylate
Step 1 of 2: phosphoribosylaminoimidazolesuccinocarboxamide synthase (EC 6.3.2.6). Genes: purC (GFD22_02610, A0A7K3TFL9)
  5-amino-1-(5-phospho-D-ribosyl)imidazole-4-carboxylate + L-aspartate + ATP = (2S)-2-[5-amino-1-(5-phospho-beta-D-ribosyl)imidazole-4-carboxamido]succinate + ADP + phosphate + 2 H(+) [RHEA:22628]
